Synechococcus sp. LA31

Carbohydrate-active enzymes of this genome, by CAZy family (locus or protein name [GenBank protein]).
Taxonomy ID: 2741953
Lineage: cellular organisms; Bacteria; Bacillati; Cyanobacteriota/Melainabacteria group; Cyanobacteriota; Cyanophyceae; Synechococcales; Synechococcaceae; Synechococcus; unclassified Synechococcus
Glycoside Hydrolases (GH) in 18 proteins; GlycosylTransferases (GT) in 52 proteins; Carbohydrate Esterases (CE) in 2 proteins; Carbohydrate-Binding Modules (CBM) in 6 proteins

GH3
  KJJ24_05945 (fragment) [QVV69055.1]
  KJJ24_09055 [QVV66643.1]
GH8
  KJJ24_07775 [QVV66440.1]
GH13
  KJJ24_02705 (TreS) [QVV68115.1]
  KJJ24_04570 [QVV68429.1]
GH23
  KJJ24_10265 [QVV66860.1]
GH24
  KJJ24_02040 [QVV67998.1]
GH38
  KJJ24_10345 [QVV66875.1]
GH57
  KJJ24_07360 [QVV68901.1]
GH77
  KJJ24_07165 (MalQ) [QVV68867.1]
GH100
  KJJ24_13610 [QVV67435.1]
GH104
  KJJ24_03265 [QVV68981.1]
  KJJ24_04905 [QVV69030.1]
GH116
  KJJ24_00025 [QVV67653.1]
GHnc
  KJJ24_00995 [QVV68929.1]
GT2
  KJJ24_11435 [QVV67062.1]
  KJJ24_05435 [QVV68574.1]
  KJJ24_03040 [QVV68173.1]
  KJJ24_11920 [QVV67141.1]
  KJJ24_14650 (fragment) [QVV67608.1]
  KJJ24_09200 [QVV66668.1]
  KJJ24_09165 [QVV66662.1]
  KJJ24_09060 [QVV66644.1]
  KJJ24_03810 [QVV68298.1]
  KJJ24_02115 [QVV68950.1]
  KJJ24_11465 [QVV69174.1]
  KJJ24_05955 [QVV69056.1]
  KJJ24_06385 [QVV68739.1]
  KJJ24_03315 [QVV68217.1]
  KJJ24_13830 [QVV67466.1]
  KJJ24_06505 [QVV68760.1]
  KJJ24_10715 [QVV66934.1]
  KJJ24_11460 [QVV67067.1]
GT2+GT2
  KJJ24_11455 [QVV67066.1]
GT2+GTnc
  KJJ24_13680 [QVV67443.1]
GT4
  KJJ24_06500 [QVV68759.1]
  KJJ24_10755 (fragment) [QVV66942.1]
  KJJ24_07825 [QVV66448.1]
  KJJ24_06375 [QVV68737.1]
  KJJ24_08070 [QVV66487.1]
  KJJ24_11985 [QVV67153.1]
  KJJ24_11875 [QVV67133.1]
  KJJ24_11475 [QVV67069.1]
  KJJ24_10770 [QVV69165.1]
  KJJ24_11210 [QVV67024.1]
  KJJ24_06380 [QVV68738.1]
  KJJ24_14755 [QVV67626.1]
GT5
  KJJ24_03385 (GlgA) [QVV68984.1]
GT9
  KJJ24_07640 [QVV66416.1]
GT19
  KJJ24_14695 (LpxB) [QVV67615.1]
GT20
  KJJ24_04535 (GgpS) [QVV68422.1]
  KJJ24_02695 [QVV68113.1]
GT26
  KJJ24_10470 [QVV69157.1]
GT28
  KJJ24_12910 [QVV67312.1]
GT35
  KJJ24_03330 [QVV68220.1]
  KJJ24_10845 [QVV66959.1]
GT41
  KJJ24_00285 [QVV67696.1]
GT51
  KJJ24_14430 [QVV69248.1]
  KJJ24_08135 [QVV66497.1]
  KJJ24_03755 [QVV68289.1]
GT83
  KJJ24_07820 [QVV66447.1]
GT119
  KJJ24_09520 (RodA) [QVV66724.1]
  KJJ24_14265 [QVV67541.1]
GT121
  KJJ24_10245 [QVV66856.1]
GTnc
  KJJ24_08540 [QVV69115.1]
  KJJ24_11340 [QVV67048.1]
CE9
  KJJ24_13185 [QVV69220.1]
CE11
  KJJ24_14680 [QVV67613.1]
CBM2+CBM2+GH18
  KJJ24_04070 [QVV69008.1]
CBM48+GH13
  KJJ24_13910 [QVV67480.1]
CBM50
  KJJ24_08095 [QVV66491.1]
  KJJ24_04155 [QVV68356.1]
CBM50+CBM50+CBM50+CBM50
  KJJ24_13770 [QVV67459.1]
CBMnc+GH13
  KJJ24_03160 (GlgB) [QVV68977.1]